L-histidine biosynthesis in Salinicoccus kekensis

Class: Amino-acid biosynthesis. Proteins placed by automatic annotation (unreviewed entries).

Sub-pathway: L-histidine from 5-phospho-alpha-D-ribose 1-diphosphate
Step 1 of 9: ATP phosphoribosyltransferase (EC 2.4.2.17). Genes: hisG (SAMN05878391_1426, A0A285UJ41)
  1-(5-phospho-beta-D-ribosyl)-ATP + diphosphate = 5-phospho-alpha-D-ribose 1-diphosphate + ATP [RHEA:18473]
Step 3 of 9: phosphoribosyl-AMP cyclohydrolase (EC 3.5.4.19); phosphoribosyl-ATP diphosphatase (EC 3.6.1.31). Genes: hisI (SAMN05878391_1433, A0A285UJ62)
  1-(5-phospho-beta-D-ribosyl)-5'-AMP + H2O = 1-(5-phospho-beta-D-ribosyl)-5-[(5-phospho-beta-D-ribosylamino)methylideneamino]imidazole-4-carboxamide [RHEA:20049]
  1-(5-phospho-beta-D-ribosyl)-ATP + H2O = 1-(5-phospho-beta-D-ribosyl)-5'-AMP + diphosphate + H(+) [RHEA:22828]
Step 4 of 9: 1-(5-phosphoribosyl)-5-[(5-phosphoribosylamino)methylideneamino]imidazole-4-carboxamide isomerase (EC 5.3.1.16). Genes: hisA (SAMN05878391_1431, A0A285UJH6)
  1-(5-phospho-beta-D-ribosyl)-5-[(5-phospho-beta-D-ribosylamino)methylideneamino]imidazole-4-carboxamide = 5-[(5-phospho-1-deoxy-D-ribulos-1-ylimino)methylamino]-1-(5-phospho-beta-D-ribosyl)imidazole-4-carboxamide [RHEA:15469]
Step 5 of 9: imidazole glycerol-phosphate synthase (EC 4.3.2.10). Genes: hisF (SAMN05878391_1432, A0A285UIY3)
  5-[(5-phospho-1-deoxy-D-ribulos-1-ylimino)methylamino]-1-(5-phospho-beta-D-ribosyl)imidazole-4-carboxamide + L-glutamine = D-erythro-1-(imidazol-4-yl)glycerol 3-phosphate + 5-amino-1-(5-phospho-beta-D-ribosyl)imidazole-4-carboxamide + L-glutamate + H(+) [RHEA:24793]
Step 5 of 9: imidazole glycerol-phosphate synthase (EC 4.3.2.10); glutaminase (EC 3.5.1.2). Genes: hisH (SAMN05878391_1430, A0A285UJ92)
  5-[(5-phospho-1-deoxy-D-ribulos-1-ylimino)methylamino]-1-(5-phospho-beta-D-ribosyl)imidazole-4-carboxamide + L-glutamine = D-erythro-1-(imidazol-4-yl)glycerol 3-phosphate + 5-amino-1-(5-phospho-beta-D-ribosyl)imidazole-4-carboxamide + L-glutamate + H(+) [RHEA:24793]
  L-glutamine + H2O = L-glutamate + NH4(+) [RHEA:15889]
Step 6 of 9: imidazoleglycerol-phosphate dehydratase (EC 4.2.1.19). Genes: hisB (SAMN05878391_1429, A0A285UNM9)
  D-erythro-1-(imidazol-4-yl)glycerol 3-phosphate = 3-(imidazol-4-yl)-2-oxopropyl phosphate + H2O [RHEA:11040]
